Protein glycosylation in Babesia ovata

Class: Protein modification. Proteins placed by automatic annotation (unreviewed entries).

Member: dolichyl-phosphate beta-D-mannosyltransferase (EC 2.4.1.83). Genes: BOVATA_025730 (A0A2H6KDK1)
  a di-trans,poly-cis-dolichyl phosphate + GDP-alpha-D-mannose = a di-trans,poly-cis-dolichyl beta-D-mannosyl phosphate + GDP [RHEA:21184]
Member: dolichyl-diphosphooligosaccharide--protein glycotransferase (EC 2.4.99.18). Genes: BOVATA_014210 (A0A2H6KAB3)
  a di-trans,poly-cis-dolichyl diphosphooligosaccharide + L-asparaginyl-[protein] = N(4)-(oligosaccharide-(1->4)-N-acetyl-beta-D-glucosaminyl-(1->4)-N-acetyl-beta-D-glucosaminyl)-L-asparaginyl-[protein] + a di-trans,poly-cis-dolichyl diphosphate + H(+) [RHEA:22980]
Other members. Genes: BOVATA_008000 (A0A2H6K8I1), BOVATA_029850 (A0A2H6KER6), BOVATA_030400 (A0A2H6KEZ0)
